Path2Models BMID000000141588: Valine, leucine and isoleucine degradation
Organism: Meyerozyma guilliermondii (strain ATCC 6260 / CBS 566 / DSM 6381 / JCM 1539 / NBRC 10279 / NRRL Y-324)
21 reactions and 23 genes.
The model assigns no subsystems; reactions are grouped by the KEGG pathway of their KEGG reaction, so a group may be only a fragment of its pathway. Arrows are two-way because the pipeline did not curate directions.

reaction | equation | compartment | EC | gene rule | PMID
MNXR2982_i: acetyl-CoA:acetoacetyl-CoA C-acetyltransferase (thioester-hydrolysing, carboxymethyl-forming) | H(+) + CoA + (3S)-3-hydroxy-3-methylglutaryl-CoA(5-) <=> acetoacetyl-CoA(4-) + H2O + acetyl-CoA(4-) | intracellular | 2.3.3.10, 4.1.3.5 | ERG13 [PGUG_04243] | -
MNXR341_i: Acetyl-CoA:acetyl-CoA C-acetyltransferase | CoA + acetoacetyl-CoA(4-) <=> 2 acetyl-CoA(4-) | intracellular | 2.3.1.16, 2.3.1.9 | ERG10 [PGUG_01489] | -
MNXR342_i: acetyl-CoA:propanoyl-CoA 2-C-acetyltransferase | CoA + 2-methylacetoacetyl-CoA(4-) <=> acetyl-CoA(4-) + propionyl-CoA(4-) | intracellular | 2.3.1.16, 2.3.1.9 | POT1 [PGUG_01256] or PGUG_01298 | -
MNXR3609_i: (S)-Methylmalonate semialdehyde:NAD+ oxidoreductase (CoA-propanoylating) | CoA + NAD(+) + (S)-methylmalonate semialdehyde <=> NADH(2-) + CO(2) + propionyl-CoA(4-) | intracellular | 1.2.1.27 | ALD6 [PGUG_05360] | -
MNXR60447_i: R07603 | 2 H(+) + (S)-3-methyl-2-oxovalerate + Thiamine diphosphate <=> CO(2) + 2-Methyl-1-hydroxybutyl-TPP | intracellular | 1.2.4.4 | LPD1 [PGUG_01180] | -
MNXR60448_i: R07604 | H(+) + [Dihydrolipoyllysine-residue (2-methylpropanoyl)transferase] S-(2-methylbutanoyl)dihydrolipoyllysine + Thiamine diphosphate <=> 2-Methyl-1-hydroxybutyl-TPP + Enzyme N6-(lipoyl)lysine | intracellular | 1.2.4.4 | LPD1 [PGUG_01180] | -
MNXR60456_i: enzyme N6-(dihydrolipoyl)lysine:NAD+ oxidoreductase | H(+) + NADH(2-) + Enzyme N6-(lipoyl)lysine <=> dihydrolipoylprotein + NAD(+) | intracellular | 1.8.1.4 | LPD1 [PGUG_01180] or KGD1 [PGUG_03460] or KGD2 [PGUG_03476] or LAT1 [PGUG_00150] or PGUG_00638 or PDC11 [PGUG_03175] or PDB1 [PGUG_03763] or PDA1 [PGUG_04335] | -
MNXR59455_i: (S)-2-methylbutanoyl-CoA:enzyme N6-(dihydrolipoyl)lysine S-(2-methylbutanoyl)transferase | dihydrolipoylprotein + 2-methylbutanoyl-CoA <=> CoA + [Dihydrolipoyllysine-residue (2-methylpropanoyl)transferase] S-(2-methylbutanoyl)dihydrolipoyllysine | intracellular | 2.3.1.168 | LPD1 [PGUG_01180] | -
MNXR15472_i: (S)-Methylmalonate semialdehyde:NAD+ oxidoreductase | H2O + NAD(+) + (S)-methylmalonate semialdehyde <=> 2 H(+) + NADH(2-) + methylmalonate(2-) | intracellular | 1.2.1.3 | PGUG_02417 or PGUG_02735 or ALD5 [PGUG_03008] or PGUG_05452 | -
MNXR2960_i: 3-Hydroxy-2-methylpropanoate:NAD+ oxidoreductase | 3-hydroxy-2-isobutyrate + NAD(+) <=> H(+) + NADH(2-) + (S)-methylmalonate semialdehyde | intracellular | 1.1.1.31, 1.1.1.35 | HPD1 [PGUG_03513] | -
MNXR30457_i: L-3-amino-isobutanoate:2-oxoglutarate aminotransferase | 2-oxoglutarate + (S)-3-aminoisobutyric acid zwitterion <=> L-glutamate + (S)-methylmalonate semialdehyde | intracellular | 2.6.1.22 | UGA11 [PGUG_01516] or UGA1 [PGUG_03850] | -
MNXR32586_i: L-Valine:2-oxoglutarate aminotransferase | 3-methyl-2-oxobutanoate + L-glutamate <=> L-valine zwitterion + 2-oxoglutarate | intracellular | 2.6.1.42, 2.6.1.6 | BAT21 [PGUG_02458] | -
MNXR31743_i: L-Isoleucine:2-oxoglutarate aminotransferase | 2-oxoglutarate + L-isoleucine zwitterion <=> (S)-3-methyl-2-oxovalerate + L-glutamate | intracellular | 2.6.1.42, 2.6.1.67 | BAT21 [PGUG_02458] | -
MNXR5949_i: L-Isoleucine:oxygen oxidoreductase (deaminating) | H2O + L-isoleucine zwitterion + dioxygen <=> NH4(+) + hydrogen peroxide + (S)-3-methyl-2-oxovalerate | intracellular | 1.4.3.2 | BAT21 [PGUG_02458] | -
MNXR5732_i: L-leucine:NAD+ oxidoreductase (deaminating) | H(+) + NADH(2-) + NH4(+) + 4-methyl-2-oxopentanoate <=> L-leucine zwitterion + H2O + NAD(+) | intracellular | 1.4.1.9 | BAT21 [PGUG_02458] | -
MNXR31792_i: L-Leucine:2-oxoglutarate aminotransferase | 4-methyl-2-oxopentanoate + L-glutamate <=> L-leucine zwitterion + 2-oxoglutarate | intracellular | 2.6.1.42, 2.6.1.6, 2.6.1.67 | BAT21 [PGUG_02458] | -
MNXR14818_i: L-Valine:NAD+ oxidoreductase(deaminating) | H(+) + NADH(2-) + NH4(+) + 3-methyl-2-oxobutanoate <=> L-valine zwitterion + H2O + NAD(+) | intracellular | 1.4.1.23, 1.4.1.9 | BAT21 [PGUG_02458] | -
MNXR32754_i: (S)-3-Hydroxyisobutyryl-CoA hydrolase | H2O + (S)-3-hydroxyisobutyryl-CoA <=> H(+) + CoA + 3-hydroxy-2-isobutyrate | intracellular | 3.1.2.4 | EHD3 [PGUG_04316] | -
MNXR59384_i: 2-methylpropanoyl-CoA:(acceptor) 2,3-oxidoreductase | AH2 + methacrylyl-CoA <=> isobutyryl-CoA + an oxidized electron acceptor | intracellular | 1.3.8.1, 1.3.8.7, 1.3.99.-, 1.3.99.12 | PGUG_00776 | -
MNXR57763_i: (S)-2-methylbutanoyl-CoA:acceptor 2,3-oxidoreductase | AH2 + 2-methylbut-2-enoyl-CoA <=> 2-methylbutanoyl-CoA + an oxidized electron acceptor | intracellular | 1.3.8.1, 1.3.8.7, 1.3.99.12, 1.3.99.2, 1.3.99.3 | PGUG_00776 | -
MNXR54968_i: 3-methylbutanoyl-CoA:(acceptor) 2,3-oxidoreductase | H(+) + isovaleryl-CoA + FAD <=> H(+) + FADH2 + 3-methylbut-2-enoyl-CoA | intracellular | 1.3.8.4, 1.3.8.7, 1.3.99.10, 1.3.99.3 | PGUG_00776 | -